A KEGG organism pathway
Organism: Aneurinibacillus sp. XH2 (Prokaryotes > Bacteria > Bacilli > Aneurinibacillus)
Projected from a reference pathway through KEGG orthologs, so not all of it need apply to this organism.

[Reaction sequence 1]
1) L-Aspartate => Iminoaspartate. L-Aspartate + Oxygen <=> Iminoaspartate + Hydrogen peroxide (R00481, EC 1.4.3.16). Catalysed by L-aspartate oxidase: ACH33_18155.
2) Iminoaspartate => Quinolinate. Quinolinate + 2 H2O + Orthophosphate <=> Iminoaspartate + Glycerone phosphate (R04292, EC 2.5.1.72). Catalysed by quinolinate synthase: ACH33_18160.
3) Quinolinate => Nicotinate D-ribonucleotide. Nicotinate D-ribonucleotide + Diphosphate + CO2 <=> Quinolinate + 5-Phospho-alpha-D-ribose 1-diphosphate (R03348, EC 2.4.2.19). Catalysed by nicotinate-nucleotide pyrophosphorylase (carboxylating): ACH33_18150.
4) Nicotinate D-ribonucleotide <=> Deamino-NAD+. ATP + Nicotinate D-ribonucleotide <=> Diphosphate + Deamino-NAD+ (R03005, EC 2.7.7.18). Catalysed by nicotinate-nucleotide adenylyltransferase: nadD (ACH33_05175).
5) Deamino-NAD+ => NAD+. ATP + Deamino-NAD+ + Ammonia <=> AMP + Diphosphate + NAD+ (R00189, EC 6.3.1.5). Catalysed by NAD+ synthase: ACH33_10535.

[Further reactions]
* Succinate semialdehyde => Succinate. Succinate semialdehyde + NAD+ + H2O <=> Succinate + NADH + H+ (R00713, EC 1.2.1.16). Catalysed by succinate-semialdehyde dehydrogenase / glutarate-semialdehyde dehydrogenase: gabD (ACH33_08160).
* Succinate semialdehyde => Succinate. Succinate semialdehyde + NADP+ + H2O <=> Succinate + NADPH + H+ (R00714, EC 1.2.1.16, 1.2.1.79). Catalysed by succinate-semialdehyde dehydrogenase / glutarate-semialdehyde dehydrogenase: gabD.
* Nicotinate D-ribonucleotide <=> Nicotinate. Nicotinate D-ribonucleotide + Diphosphate + ADP + Orthophosphate <=> Nicotinate + 5-Phospho-alpha-D-ribose 1-diphosphate + ATP + H2O + H+ (R01724, EC 6.3.4.21). Catalysed by nicotinate phosphoribosyltransferase: ACH33_05145, ACH33_09860.
* Nicotinate D-ribonucleotide => Nicotinate D-ribonucleoside. Nicotinate D-ribonucleotide + H2O <=> Nicotinate D-ribonucleoside + Orthophosphate (R03346, EC 3.1.3.5). Catalysed by 5'-nucleotidase: ACH33_03275; 5'/3'-nucleotidase: ACH33_13095.
* Nicotinate D-ribonucleoside <=> Nicotinate. Nicotinate D-ribonucleoside + Orthophosphate <=> Nicotinate + alpha-D-Ribose 1-phosphate + H+ (R02295, EC 2.4.2.1). Catalysed by purine-nucleoside phosphorylase: ACH33_12935, ACH33_12940.
* Nicotinamide D-ribonucleotide <=> NAD+. ATP + Nicotinamide D-ribonucleotide <=> Diphosphate + NAD+ (R00137, EC 2.7.7.18). Catalysed by nicotinate-nucleotide adenylyltransferase: nadD.
* NAD+ => NADP+. ATP + NAD+ <=> ADP + NADP+ (R00104, EC 2.7.1.23). Catalysed by NAD+ kinase: ACH33_06440.
* Nicotinamide D-ribonucleotide => Nicotinamide-beta-riboside. Nicotinamide D-ribonucleotide + H2O <=> Nicotinamide-beta-riboside + Orthophosphate (R02323, EC 3.1.3.5). Catalysed by 5'-nucleotidase: ACH33_03275; 5'/3'-nucleotidase: ACH33_13095.
* Nicotinamide-beta-riboside <=> Nicotinamide. Nicotinamide-beta-riboside + Orthophosphate <=> Nicotinamide + alpha-D-Ribose 1-phosphate (R02294, EC 2.4.2.1). Catalysed by purine-nucleoside phosphorylase: ACH33_12935, ACH33_12940.

The pathway described above: Nicotinate and nicotinamide metabolism - Aneurinibacillus sp. XH2
KEGG pathway anx00760
Class: Metabolism > Metabolism of cofactors and vitamins

[Modules complete in this genome]
* NAD biosynthesis, aspartate => quinolinate => NAD (M00115)
